Streptomyces sp. Go-475
=======================

Carbohydrate-active enzymes of this genome, by CAZy family (locus or protein name [GenBank protein]).
Taxonomy ID: 2072505
Lineage: cellular organisms; Bacteria; Bacillati; Actinomycetota; Actinomycetes; Kitasatosporales; Streptomycetaceae; Streptomyces; unclassified Streptomyces
Glycoside Hydrolases (GH) in 188 proteins; GlycosylTransferases (GT) in 84 proteins; Polysaccharide Lyases (PL) in 15 proteins; Carbohydrate Esterases (CE) in 21 proteins; Auxiliary Activitys (AA) in 5 proteins; Carbohydrate-Binding Modules (CBM) in 97 proteins

GH1
  C1703_03710 (BglA) [AXE84094.1]
  C1703_12320 (Bglb3) [AXE85791.1]
  C1703_16460 (BglH) [AXE86597.1]
  C1703_03980 [AXE84148.1]
  C1703_14035 [AXE86127.1]
GH2
  C1703_31420 (Lacz2) [AXE89539.1]
  C1703_03715 (Lacz1) [AXE84095.1]
  C1703_33775 (Lacz3) [AXE90008.1]
  C1703_37155 (EbgA) [AXE90679.1]
  C1703_30335 (Csxa2) [AXE89322.1]
GH2+CBMnc+GH2
  C1703_32795 (CbgA) [AXE89814.1]
GH3
  C1703_26330 (Ybbd2) [AXE88532.1]
  C1703_05125 (Bglb1) [AXE84375.1]
  C1703_30585 (Bglx2) [AXE89372.1]
  C1703_23780 (Bglx1) [AXE88025.1]
  C1703_28675 (Xyl3A) [AXE88995.1]
  C1703_13795 (Ybbd1) [AXE86081.1]
  C1703_30570 (Ybbd3) [AXE89369.1]
  C1703_37010 (fragment) [AXE90650.1]
  C1703_11430 (Bglb2) [AXE85616.1]
GH4
  C1703_13160 (Lich1) [AXE85955.1]
  C1703_33810 (Lich2) [AXE90015.1]
GH5
  C1703_37360 [AXE90720.1]
  C1703_02515 (Mana1) [AXE83855.1]
  C1703_02490 (Cela2) [AXE83850.1]
  C1703_30575 [AXE89370.1]
GH5+CBM2
  C1703_03070 (Mana2) [AXE83966.1]
  C1703_17145 [AXE86734.1]
GH5+CBM46
  C1703_36990 (Engd3) [AXE90646.1]
  C1703_35925 (Engd2) [AXE90434.1]
  C1703_35920 (Engd1) [AXE90433.1]
GH6
  C1703_02420 (Cela1) [AXE83836.1]
  C1703_27165 (Cena2) [AXE88698.1]
  C1703_05855 (CelB) [AXE84517.1]
  C1703_14265 (Cena1) [AXE86170.1]
GH10
  C1703_05360 (Xynas2) [AXE84421.1]
GH10+CBM13
  C1703_03840 (Xlna6) [AXE84120.1]
GH10+CBM2
  C1703_23790 (Xynas3) [AXE88027.1]
GH10+GH62
  C1703_02415 (Xlna1) [AXE83835.1]
GH11
  C1703_16505 (XlnB) [AXE86606.1]
GH12
  C1703_28710 (CelS) [AXE89002.1]
GH12+CBM2
  C1703_35895 (CeX) [AXE90428.1]
GH13
  C1703_31775 (Mall4) (fragment) [AXE89610.1]
  C1703_00805 (Glge1) [AXE83513.1]
  C1703_10485 (Mall2) [AXE85429.1]
  C1703_10480 (AmL) [AXE85428.1]
  C1703_30920 (TreY) [AXE89439.1]
  C1703_27360 (Glge2) [AXE88737.1]
  C1703_08750 (Mall1) [AXE85083.1]
  C1703_27355 (Tres2) [AXE88736.1]
  C1703_20195 (Mall3) [AXE87321.1]
  C1703_00810 (Tres1) [AXE83514.1]
GH13+CBM41+CBM41+CBM48+GH13
  C1703_10470 (AmY) [AXE85426.1]
GH15
  C1703_07630 [AXE84862.1]
  C1703_02850 [AXE83922.1]
  C1703_07975 [AXE84928.1]
  C1703_34810 [AXE90212.1]
GH16
  C1703_35890 [AXE90427.1]
GH16+CBM6
  C1703_33705 (GlcA) [AXE89994.1]
GH18
  C1703_22890 (Chia2) (fragment) [AXE87852.1]
  C1703_05765 (Chic1) [AXE84499.1]
GH20
  C1703_24345 [AXE88138.1]
  C1703_14815 (fragment) [AXE86278.1]
  C1703_14810 (fragment) [AXE86277.1]
GH23
  C1703_18185 (YkfC) [AXE86941.1]
GH25
  C1703_08050 (AcM) [AXE84943.1]
GH26
  C1703_23070 (TxyA) [AXE87888.1]
GH27+CBM13
  C1703_32630 (AgaA) [AXE89781.1]
GH28
  C1703_31245 [AXE89504.1]
GH29
  C1703_33820 [AXE90017.1]
GH30
  C1703_14335 [AXE86184.1]
  C1703_10475 (XynC) [AXE85427.1]
GH30+CBM13
  C1703_20385 [AXE87359.1]
  C1703_38085 [AXE90864.1]
GH31
  C1703_14930 (Yici2) [AXE86301.1]
  C1703_05510 (Yici1) [AXE84448.1]
  C1703_28720 (Yici3) [AXE89004.1]
GH32
  C1703_00660 (LevB) [AXE83484.1]
  C1703_00680 (SacA) [AXE83488.1]
GH32+CBM38+CBM38+GH32
  C1703_20835 (SacC) (fragment) [AXE87448.1]
GH33
  C1703_10640 (Neda1) [AXE85460.1]
  C1703_33275 (Neda2) [AXE89910.1]
GH35
  C1703_02125 (Bga2) [AXE83777.1]
  C1703_11580 (Bga3) [AXE85646.1]
  C1703_02120 (Bga1) [AXE83776.1]
GH36
  C1703_37000 (Rafa4) [AXE90648.1]
  C1703_34455 (Rafa3) [AXE90143.1]
  C1703_14050 (Rafa2) (fragment) [AXE86130.1]
  C1703_03110 (Rafa1) [AXE83974.1]
GH38
  C1703_30610 (Mngb1) [AXE89377.1]
  C1703_33815 (Mngb2) [AXE90016.1]
GH39
  C1703_15795 [AXE86468.1]
GH39+CBM35+CBM35+CBM35
  C1703_34920 [AXE90233.1]
GH39+CBM35+CBMnc+CBM35
  C1703_03135 (Csxa1) [AXE83979.1]
GH42
  C1703_30230 (BgaP) [AXE89301.1]
  C1703_36340 (Bgab2) [AXE90517.1]
  C1703_02070 [AXE83766.1]
  C1703_30670 (BgaA) [AXE89389.1]
  C1703_28700 (Bgab1) [AXE89000.1]
  C1703_37005 (Bgab3) (fragment) [AXE90649.1]
  C1703_35780 [AXE90405.1]
GH43
  C1703_11595 (AbnB) [AXE85649.1]
  C1703_11540 (AbnA) [AXE85638.1]
  C1703_31330 [AXE89521.1]
GH43+CBM13
  C1703_31335 (Xlna7) [AXE89522.1]
  C1703_11535 [AXE85637.1]
GH43+CBM42
  C1703_35405 [AXE90330.1]
  C1703_20225 [AXE87327.1]
  C1703_31740 [AXE89603.1]
GH43+CBM91
  C1703_08300 (Xynb1) [AXE84993.1]
  C1703_31200 (Xynb2) [AXE89495.1]
  C1703_36995 (Xynb4) [AXE90647.1]
  C1703_35930 (Xynb3) [AXE90435.1]
GH43+GH43
  C1703_08260 (Xynd2) [AXE84985.1]
GH43+GH43+GH43
  C1703_03855 (Xynd1) [AXE84123.1]
GH46
  C1703_00360 (fragment) [AXE83424.1]
GH51
  C1703_06565 [AXE84651.1]
  C1703_11590 (AbfA) [AXE85648.1]
GH53
  C1703_02505 (Ganb2) [AXE83853.1]
GH59+CBM13
  C1703_36025 (Xlna9) [AXE90454.1]
GH62
  C1703_03655 (Abfb5) (fragment) [AXE84083.1]
GH63
  C1703_12100 (fragment) [AXE85747.1]
  C1703_34945 (fragment) [AXE90238.1]
  C1703_12095 (fragment) [AXE85746.1]
GH64
  C1703_00215 [AXE83395.1]
GH65
  C1703_37630 (TreP) [AXE90774.1]
GH67
  C1703_30235 (Agua2) [AXE89302.1]
GH74
  C1703_28695 [AXE88999.1]
GH74+CBM2
  C1703_33230 [AXE89901.1]
GH75
  C1703_01885 [AXE83729.1]
GH77
  C1703_13115 (MalQ) [AXE85946.1]
GH84+CBM32
  C1703_13125 [AXE85948.1]
GH95
  C1703_28705 [AXE89001.1]
GH95+CBM13
  C1703_02580 (Xlna3) [AXE83868.1]
GH97
  C1703_20325 [AXE87347.1]
GH106
  C1703_03220 [AXE83996.1]
GH114
  C1703_10235 [AXE85379.1]
GH115
  C1703_04145 [AXE84181.1]
GH135
  C1703_10240 [AXE85380.1]
GH146
  C1703_03760 (Hypba1) [AXE84104.1]
GH146+CBMnc
  C1703_32640 [AXE89783.1]
GH154
  C1703_03030 [AXE83958.1]
  C1703_31350 [AXE89525.1]
GH171
  C1703_07160 [AXE84768.1]
GH176
  C1703_12105 [AXE85748.1]
  C1703_29395 [AXE89135.1]
GH178
  C1703_10970 [AXE85525.1]
GH184
  C1703_25815 [AXE88431.1]
GHnc
  C1703_25165 [AXE88302.1]
  C1703_26020 [AXE88472.1]
  C1703_09215 [AXE85176.1]
  C1703_11055 [AXE85542.1]
  C1703_13420 [AXE86006.1]
  C1703_35540 (Prkc10) [AXE90357.1]
  C1703_32165 [AXE89688.1]
  C1703_07785 [AXE84890.1]
  C1703_24120 (Pknb6) [AXE88093.1]
GHnc+CBM50
  C1703_15685 (Rpf1) [AXE86446.1]
  C1703_35060 (Rpf2) [AXE90261.1]
  C1703_15690 (RpfA) [AXE86447.1]
GT1
  C1703_25495 (Eryciii3) [AXE88368.1]
  C1703_30970 (OleD) [AXE89449.1]
  C1703_25540 (Eryciii4) [AXE88377.1]
  C1703_35420 (NovM) [AXE90333.1]
  C1703_00235 (Eryciii1) [AXE83399.1]
  C1703_25435 (Eryciii2) [AXE88356.1]
GT2
  C1703_24905 [AXE88250.1]
  C1703_30305 [AXE89316.1]
  C1703_12680 (Epsj1) [AXE85861.1]
  C1703_31725 (Wbbl1) [AXE89600.1]
  C1703_31680 [AXE89591.1]
  C1703_24430 (Epsj2) [AXE88155.1]
  C1703_16650 [AXE86635.1]
  C1703_23080 [AXE87890.1]
  C1703_15425 [AXE86395.1]
  C1703_34745 (Wbbl2) [AXE90199.1]
  C1703_15015 (Tagf1) [AXE86317.1]
  C1703_18940 [AXE87077.1]
  C1703_27155 (AcsaB) [AXE88696.1]
  C1703_15020 (Tagf2) [AXE86318.1]
  C1703_00540 [AXE83460.1]
  C1703_37335 (Epsh4) [AXE90715.1]
  C1703_24915 [AXE88252.1]
  C1703_05740 [AXE84494.1]
  C1703_19100 [AXE87106.1]
  C1703_02715 [AXE83895.1]
  C1703_15055 (Epsh2) [AXE86325.1]
  C1703_07355 [AXE84807.1]
  C1703_15025 (Tagf3) [AXE86319.1]
  C1703_14250 (BcsA) [AXE86167.1]
  C1703_31720 [AXE89599.1]
  C1703_15095 (Epsh3) [AXE86333.1]
  C1703_21110 [AXE87502.1]
GT4
  C1703_05680 (PimC) [AXE84482.1]
  C1703_07645 (Kane1) [AXE84865.1]
  C1703_33585 (Msha7) [AXE89970.1]
  C1703_38125 (TagE) [AXE90872.1]
  C1703_35075 (GlgA) [AXE90264.1]
  C1703_31700 (Msha6) [AXE89595.1]
  C1703_13375 (Pimb3) [AXE85997.1]
  C1703_13405 (KanF) [AXE86003.1]
  C1703_05685 (Mgta1) [AXE84483.1]
  C1703_00520 (Msha1) [AXE83456.1]
  C1703_26005 (Kane2) [AXE88469.1]
  C1703_06220 (PimA) [AXE84590.1]
  C1703_36210 (Mgta3) [AXE90491.1]
  C1703_10980 (Msha3) [AXE85527.1]
  C1703_10250 (Msha2) [AXE85382.1]
  C1703_20410 (Pimb4) [AXE87364.1]
  C1703_34785 (Kane3) [AXE90207.1]
  C1703_11660 (Pimb2) [AXE85662.1]
  C1703_28035 (Msha5) [AXE88872.1]
  C1703_17745 (Msha4) [AXE86853.1]
  C1703_10000 (Pimb1) [AXE85332.1]
GT9
  C1703_00530 (Rfaq1) [AXE83458.1]
  C1703_31715 (Rfaq3) [AXE89598.1]
  C1703_31690 (Rfaq2) [AXE89593.1]
GT20
  C1703_17465 (OtsA) [AXE86798.1]
GT28
  C1703_09725 (MurG) [AXE85277.1]
GT35
  C1703_27370 (MalP) [AXE88739.1]
GT39
  C1703_16010 (Pmt1) [AXE86509.1]
  C1703_26730 (Pmt2) [AXE88612.1]
GT51
  C1703_36415 (Pona4) [AXE90532.1]
  C1703_21635 (Pbpg2) [AXE87606.1]
  C1703_19465 (Pona2) [AXE87178.1]
  C1703_25215 (Pona3) [AXE88312.1]
  C1703_14525 (Pona1) [AXE86221.1]
GT81
  C1703_17460 (GpgS) [AXE86797.1]
GT87
  C1703_11080 [AXE85547.1]
  C1703_02000 [AXE83752.1]
GT89
  C1703_15030 [AXE86320.1]
GT119
  C1703_09730 (Ftsw1) [AXE85278.1]
  C1703_12745 (Ftsw2) [AXE85874.1]
  C1703_19710 (Ftsw3) [AXE87225.1]
  C1703_26650 (Ftsw4) [AXE88596.1]
GT121
  C1703_13390 [AXE86000.1]
GTnc
  C1703_21940 [AXE87665.1]
  C1703_00525 [AXE83457.1]
  C1703_15355 [AXE86381.1]
  C1703_07360 (Epsh1) [AXE84808.1]
  C1703_34375 [AXE90127.1]
  C1703_34765 [AXE90203.1]
  C1703_31695 [AXE89594.1]
PL1
  C1703_08280 (Pel2) [AXE84989.1]
  C1703_08315 (Pel3) [AXE84996.1]
  C1703_03660 (PelE) [AXE84084.1]
  C1703_08270 (Pel1) [AXE84987.1]
PL1+CE8
  C1703_18005 (Pela4) [AXE86905.1]
  C1703_08295 (Pela3) [AXE84992.1]
PL3
  C1703_08250 (Pela2) [AXE84983.1]
  C1703_03665 (Pela1) [AXE84085.1]
PL4
  C1703_31340 [AXE89523.1]
PL8
  C1703_28055 (XlY) [AXE88876.1]
PL9
  C1703_08255 (Pell1) [AXE84984.1]
  C1703_35340 (Pell2) (fragment) [AXE90317.1]
PL26
  C1703_06285 [AXE84602.1]
PL42
  C1703_36835 [AXE90615.1]
CE1+CBM2
  C1703_03650 (Cbha1) [AXE84082.1]
CE2
  C1703_32925 (Cele2) [AXE89840.1]
CE3
  C1703_02510 [AXE83854.1]
CE3+CBM2
  C1703_03065 (Xynas1) [AXE83965.1]
CE4
  C1703_35225 (PgdA) [AXE90294.1]
  C1703_16510 (Xynd3) [AXE86607.1]
CE4+GT2
  C1703_14900 (PgaC) [AXE86295.1]
CE5
  C1703_37750 [AXE90797.1]
CE7
  C1703_30200 (Axea2) [AXE89295.1]
  C1703_01950 (Axea1) [AXE83742.1]
CE8
  C1703_08275 (PemA) [AXE84988.1]
CE9
  C1703_17490 (NagA) [AXE86803.1]
CE12
  C1703_08285 (YesY) [AXE84990.1]
  C1703_31345 (RhgT) [AXE89524.1]
CE14
  C1703_25755 (Mshb1) [AXE88419.1]
  C1703_24805 (Mca2) [AXE88230.1]
CEnc+CBM13
  C1703_02575 (Abfb1) [AXE83867.1]
  C1703_32620 (Xlna8) [AXE89779.1]
CEnc+CEnc
  C1703_04170 (Cele1) [AXE84186.1]
AA10
  C1703_30845 (Gbpa3) [AXE89424.1]
  C1703_07415 (Gbpa1) [AXE84819.1]
  C1703_00380 [AXE83428.1]
  C1703_14225 (Gbpa2) [AXE86163.1]
AA10+CBM2
  C1703_30185 (Xynas4) [AXE89292.1]
CBM2
  C1703_31465 (Cena3) [AXE89548.1]
CBM2+GH18
  C1703_26985 (Chic2) [AXE88662.1]
CBM2+GH48
  C1703_33235 (Cbhb1) [AXE89902.1]
  C1703_35900 (Cbhb2) [AXE90429.1]
CBM2+GH6
  C1703_35910 (Cbha3) [AXE90431.1]
  C1703_33240 (Cbha2) [AXE89903.1]
CBM3+GHnc
  C1703_30315 (Mana4) [AXE89318.1]
CBM4+GH9
  C1703_37160 (Cel1) [AXE90680.1]
CBM6
  C1703_33370 (YlII) [AXE89928.1]
CBM6+CBM13
  C1703_02670 (Abfb4) [AXE83886.1]
  C1703_02655 (Gdhb1) [AXE83883.1]
CBM12
  C1703_00455 (A-lP) [AXE83443.1]
CBM12+GH19
  C1703_01300 [AXE83612.1]
CBM13
  C1703_02520 (Xlna2) [AXE83856.1]
  C1703_36325 (Xlna10) [AXE90514.1]
  C1703_02665 (Abfb3) [AXE83885.1]
  C1703_35820 (fragment) [AXE90413.1]
  C1703_36030 (Abfb8) [AXE90455.1]
  C1703_02585 (Xlna4) [AXE83869.1]
CBM13+GH141
  C1703_02625 (Xlna5) [AXE83877.1]
CBM13+GH29
  C1703_35815 [AXE90412.1]
CBM13+GH54
  C1703_02660 (Abfb2) [AXE83884.1]
CBM13+GH62
  C1703_03845 (Abfb6) [AXE84121.1]
  C1703_32635 (Abfb7) [AXE89782.1]
CBM13+GH74
  C1703_32625 [AXE89780.1]
CBM13+PL11
  C1703_34560 (YesW) [AXE90163.1]
CBM16+GH18
  C1703_25045 [AXE88278.1]
CBM32
  C1703_38230 [AXE90893.1]
CBM32+CBM32+GH95
  C1703_01720 [AXE83696.1]
CBM32+GH53
  C1703_34565 (Ganb3) [AXE90164.1]
CBM35
  C1703_17500 [AXE86805.1]
CBM38
  C1703_37680 (Held5) [AXE90784.1]
CBM42
  C1703_08630 [AXE85059.1]
CBM48+GH13
  C1703_00790 (Glgx1) [AXE83510.1]
  C1703_30890 (TreZ) [AXE89433.1]
  C1703_00820 (Glgb1) [AXE83516.1]
  C1703_27345 (Glgb2) [AXE88734.1]
  C1703_30925 (Glgx3) [AXE89440.1]
  C1703_27405 (Glgx2) [AXE88746.1]
CBM50
  C1703_34010 (XlyA) [AXE90055.1]
  C1703_34460 [AXE90144.1]
CBM50+GHnc
  C1703_23095 [AXE87893.1]
CBM61+GH53
  C1703_02065 (Ganb1) [AXE83765.1]
CBM63
  C1703_09095 (Yoaj1) [AXE85152.1]
  C1703_35810 (Yoaj2) [AXE90411.1]
CBM67+GH78+CBM32+CBM32
  C1703_36055 [AXE90460.1]
CBM108+CBM108
  C1703_31250 (ApU) [AXE89505.1]
CBMnc
  C1703_02495 [AXE83851.1]
  C1703_37190 [AXE90686.1]
  C1703_37140 [AXE90676.1]
  C1703_05130 [AXE84376.1]
  C1703_36320 [AXE90513.1]
CBMnc+GH92
  C1703_30240 [AXE89303.1]